A KEGG organism pathway
Organism: Pseudomonas kurunegalensis (Prokaryotes > Bacteria > other Gammaproteobacteria > Pseudomonas)
Genes are placed on KEGG's reference pathway by orthology. The organism may not use every step.

Reactions:
1D-myo-Inositol 3-phosphate => myo-Inositol. 1D-myo-Inositol 3-phosphate + H2O <=> myo-Inositol + Orthophosphate (R01187, EC 3.1.3.25). Catalysed by myo-inositol-1(or 4)-monophosphatase: suhB (QQ992_04645).
Inositol 1-phosphate => myo-Inositol. Inositol 1-phosphate + H2O <=> myo-Inositol + Orthophosphate (R01185, EC 3.1.3.25). Catalysed by myo-inositol-1(or 4)-monophosphatase: suhB.
3-Oxopropanoate => Acetyl-CoA. 3-Oxopropanoate + CoA + NAD+ <=> Acetyl-CoA + CO2 + NADH + H+ (R00705, EC 1.2.1.18, 1.2.1.27). Catalysed by malonate-semialdehyde dehydrogenase (acetylating) / methylmalonate-semialdehyde dehydrogenase: QQ992_03325, QQ992_12930, QQ992_24150.
3-Oxopropanoate => Acetyl-CoA. 3-Oxopropanoate + CoA + NADP+ <=> Acetyl-CoA + CO2 + NADPH + H+ (R00706, EC 1.2.1.18). Catalysed by malonate-semialdehyde dehydrogenase (acetylating) / methylmalonate-semialdehyde dehydrogenase: QQ992_03325, QQ992_12930, QQ992_24150.
Glycerone phosphate => D-Glyceraldehyde 3-phosphate. D-Glyceraldehyde 3-phosphate <=> Glycerone phosphate (R01015, EC 5.3.1.1). Catalysed by triosephosphate isomerase (TIM): tpiA (QQ992_24425).
myo-Inositol 4-phosphate => myo-Inositol. myo-Inositol 4-phosphate + H2O <=> myo-Inositol + Orthophosphate (R01186, EC 3.1.3.25). Catalysed by myo-inositol-1(or 4)-monophosphatase: suhB.

This pathway is Inositol phosphate metabolism - Pseudomonas kurunegalensis.
KEGG pathway pkk00562
Class: Metabolism > Carbohydrate metabolism
